Glycosylphosphatidylinositol-anchor biosynthesis in Saccharopolyspora terrae

Class: Glycolipid biosynthesis. Proteins placed by automatic annotation (unreviewed entries).

Other members. Genes: E1181_08150 (A0A4R4VZV0)
